# Other glycan degradation - Kwoniella dejecticola
KEGG pathway kdj00511
Organism: Kwoniella dejecticola (Eukaryotes > Fungi > Basidiomycetes > Tremellomycetes)
Genes are placed on KEGG's reference pathway by orthology. The organism may not use every step.
Class: Metabolism > Glycan biosynthesis and metabolism

[Genes]
  I303_103267 (28966989): (RefSeq) uncharacterized protein [K01191; EC 3.2.1.24]
  I303_105621 (28968634): (RefSeq) uncharacterized protein [K01191; EC 3.2.1.24]
  I303_108022 (28971712): (RefSeq) uncharacterized protein [K01191; EC 3.2.1.24]
  I303_108685 (28970689): (RefSeq) uncharacterized protein [K01192; EC 3.2.1.25]
